MapMan bin: Amino acid metabolism > biosynthesis > shikimate family > tryptophan > tryptophan synthase heterodimer
Species: Chara braunii
Database: MapMan bin assignment (PLAZA 5.0)
Identifier: 4.1.5.3.5
Parent bin: Amino acid metabolism > biosynthesis > shikimate family > tryptophan
Child terms with annotated genes: Amino acid metabolism > biosynthesis > shikimate family > tryptophan > tryptophan synthase heterodimer > subunit alpha (1)

Amino acid metabolism > biosynthesis > shikimate family > tryptophan > tryptophan synthase heterodimer > subunit alpha (1):
CBR_g49999
